Protein lipoylation via exogenous pathway in Tabanus bromius

Class: Protein modification. Proteins placed by automatic annotation (unreviewed entries).

Other members. Genes: A0A0K8TTB6
